Organism: Kosakonia quasisacchari. Proteins placed by automatic annotation (unreviewed entries).

Sub-pathway: glycolate from 2-phosphoglycolate
Step 1 of 1: phosphoglycolate phosphatase (EC 3.1.3.18). Genes: E0L21_18210 (A0A4R0GXF2)
  2-phosphoglycolate + H2O = glycolate + phosphate [RHEA:14369]

Pathway: glycolate biosynthesis (organic acid metabolism) in Kosakonia quasisacchari.
